Pyruvate metabolism - Oceanicoccus sagamiensis
KEGG pathway osg00620
Organism: Oceanicoccus sagamiensis (Prokaryotes > Bacteria > other Gammaproteobacteria > Oceanicoccus)
Genes are placed on KEGG's reference pathway by orthology. The organism may not use every step.
Class: Metabolism > Carbohydrate metabolism

## Pyruvate oxidation, pyruvate => acetyl-CoA (module M00307, complete in this genome)
(1) Pyruvate + Thiamin diphosphate => 2-(alpha-Hydroxyethyl)thiamine diphosphate. Pyruvate + Thiamin diphosphate <=> 2-(alpha-Hydroxyethyl)thiamine diphosphate + CO2 (R00014, EC 1.2.4.1). Catalysed by pyruvate dehydrogenase E1 component: BST96_04495, BST96_15075.
(2) 2-(alpha-Hydroxyethyl)thiamine diphosphate + Enzyme N6-(lipoyl)lysine <=> [Dihydrolipoyllysine-residue acetyltransferase] S-acetyldihydrolipoyllysine + Thiamin diphosphate (R03270, EC 1.2.4.1). Catalysed by pyruvate dehydrogenase E1 component: BST96_04495, BST96_15075.
(3) [Dihydrolipoyllysine-residue acetyltransferase] S-acetyldihydrolipoyllysine <=> Acetyl-CoA + Enzyme N6-(dihydrolipoyl)lysine. Acetyl-CoA + Enzyme N6-(dihydrolipoyl)lysine <=> CoA + [Dihydrolipoyllysine-residue acetyltransferase] S-acetyldihydrolipoyllysine (R02569, EC 2.3.1.12). Catalysed by pyruvate dehydrogenase E2 component (dihydrolipoyllysine-residue acetyltransferase): BST96_15080, BST96_16925.
Alternative to steps 1-3: Pyruvate => Acetyl-CoA. Pyruvate + CoA + NAD+ <=> Acetyl-CoA + CO2 + NADH + H+ (R00209, EC 1.2.1.104). Catalysed by pyruvate dehydrogenase E1 component: BST96_04495, BST96_15075; dihydrolipoyl dehydrogenase: BST96_16930, BST96_19685; pyruvate dehydrogenase E2 component (dihydrolipoyllysine-residue acetyltransferase): BST96_15080, BST96_16925. Alternatively: 2 Reduced ferredoxin + Acetyl-CoA + CO2 + 2 H+ <=> 2 Oxidized ferredoxin + Pyruvate + CoA (R01196, EC 1.2.7.11). Catalysed by 2-oxoglutarate/2-oxoacid ferredoxin oxidoreductase subunit alpha: BST96_15835; 2-oxoglutarate/2-oxoacid ferredoxin oxidoreductase subunit beta: BST96_15840.
(4) Enzyme N6-(dihydrolipoyl)lysine <=> Enzyme N6-(lipoyl)lysine. Enzyme N6-(dihydrolipoyl)lysine + NAD+ <=> Enzyme N6-(lipoyl)lysine + NADH + H+ (R07618, EC 1.8.1.4). Catalysed by dihydrolipoyl dehydrogenase: BST96_16930, BST96_19685.

## CAM (Crassulacean acid metabolism), light (module M00169, complete in this genome)
(1) (S)-Malate <=> Pyruvate + CO2. (S)-Malate + NADP+ <=> Pyruvate + CO2 + NADPH + H+ (R00216, EC 1.1.1.40). Catalysed by malate dehydrogenase (oxaloacetate-decarboxylating)(NADP+): BST96_09880.
(2) Pyruvate <=> Phosphoenolpyruvate. ATP + Pyruvate + Orthophosphate <=> AMP + Phosphoenolpyruvate + Diphosphate (R00206, EC 2.7.9.1). Catalysed by pyruvate, orthophosphate dikinase: BST96_15995.

## Further reactions
Acetyl phosphate <=> Acetate. ATP + Acetate <=> ADP + Acetyl phosphate (R00315, EC 2.7.2.1). Catalysed by acetate kinase: BST96_09605.
Oxaloacetate <=> (S)-Malate. (S)-Malate + NAD+ <=> Oxaloacetate + NADH + H+ (R00342, EC 1.1.1.37). Catalysed by malate dehydrogenase: BST96_15540.
Phosphoenolpyruvate => Pyruvate. ATP + Pyruvate <=> ADP + Phosphoenolpyruvate (R00200, EC 2.7.1.40). Catalysed by pyruvate kinase: BST96_12825.
Acetate <=> Acetyl adenylate. ATP + Acetate <=> Diphosphate + Acetyl adenylate (R00316, EC 6.2.1.1). Catalysed by acetyl-CoA synthetase: BST96_04770.
Acetyl adenylate <=> Acetyl-CoA. Acetyl adenylate + CoA <=> AMP + Acetyl-CoA (R00236, EC 6.2.1.1). Catalysed by acetyl-CoA synthetase: BST96_04770.
Acetyl-CoA => Acetoacetyl-CoA. 2 Acetyl-CoA <=> CoA + Acetoacetyl-CoA (R00238, EC 2.3.1.9). Catalysed by acetyl-CoA C-acetyltransferase: BST96_02560, BST96_02625, BST96_02700, BST96_02925, BST96_09085, BST96_16965, BST96_18985.
Acetyl-CoA => (S)-Malate. (S)-Malate + CoA <=> Acetyl-CoA + H2O + Glyoxylate (R00472, EC 2.3.3.9). Catalysed by malate synthase: BST96_03630.
Acetyl-CoA => Malonyl-CoA. ATP + Acetyl-CoA + HCO3- <=> ADP + Orthophosphate + Malonyl-CoA (R00742, EC 6.4.1.2). Catalysed by acetyl-CoA carboxylase, biotin carboxylase subunit: BST96_05065; acetyl-CoA carboxylase carboxyl transferase subunit alpha: BST96_13290; acetyl-CoA carboxylase carboxyl transferase subunit beta: BST96_18590; acetyl-CoA carboxylase biotin carboxyl carrier protein: BST96_05060, BST96_16490.
Acetyl-CoA => alpha-Isopropylmalate. alpha-Isopropylmalate + CoA <=> Acetyl-CoA + 3-Methyl-2-oxobutanoic acid + H2O (R01213, EC 2.3.3.13). Catalysed by 2-isopropylmalate synthase: BST96_00980, BST96_18895.
Oxaloacetate <=> Phosphoenolpyruvate. ATP + Oxaloacetate <=> ADP + Phosphoenolpyruvate + CO2 (R00341, EC 4.1.1.49). Catalysed by phosphoenolpyruvate carboxykinase (ATP): BST96_05530.
Phosphoenolpyruvate => Pyruvate. Nucleoside triphosphate + Pyruvate <=> NDP + Phosphoenolpyruvate (R02320, EC 2.7.1.40). Catalysed by pyruvate kinase: BST96_12825.
Oxaloacetate => Pyruvate. Oxaloacetate + 2 Sodium cation <=> Pyruvate + CO2 + 2 Sodium cation (R12212, EC 7.2.4.2). Catalysed by oxaloacetate decarboxylase (Na+ extruding) subunit alpha: BST96_12335; oxaloacetate decarboxylase (Na+ extruding) subunit gamma: BST96_12330; carboxybiotin decarboxylase: BST96_12340.
(S)-Malate <=> Fumarate. (S)-Malate <=> Fumarate + H2O (R01082, EC 4.2.1.2). Catalysed by fumarate hydratase, class I: BST96_01270.
(S)-Lactate => Pyruvate. (S)-Lactate + 2 Ferricytochrome c <=> Pyruvate + 2 Ferrocytochrome c + 2 H+ (R00196, EC 1.1.2.3). Catalysed by L-lactate dehydrogenase (cytochrome): BST96_06515.
Acetaldehyde <=> Acetate. Acetaldehyde + NAD+ + H2O <=> Acetate + NADH + H+ (R00710, EC 1.2.1.3). Catalysed by aldehyde dehydrogenase (NAD+): BST96_02605, BST96_16835, BST96_17860, BST96_20245.
Ethanol <=> Acetaldehyde. Ethanol + NAD+ <=> Acetaldehyde + NADH + H+ (R00754, EC 1.1.1.1). Catalysed by S-(hydroxymethyl)glutathione dehydrogenase / alcohol dehydrogenase: BST96_18450.
(R)-S-Lactoylglutathione => (R)-Lactate. (R)-S-Lactoylglutathione + H2O <=> Glutathione + (R)-Lactate (R01736, EC 3.1.2.6). Catalysed by hydroxyacylglutathione hydrolase: BST96_17910, BST96_18150.
(R)-S-Lactoylglutathione <=> Methylglyoxal. (R)-S-Lactoylglutathione <=> Glutathione + Methylglyoxal (R02530, EC 4.4.1.5). Catalysed by lactoylglutathione lyase: BST96_15845.

## Other genes on the map
BST96_05970: isomerase/hydrolase [K29029; EC 5.3.2.2]

## Compounds on the reference map, across all species
Pyruvate; Acetyl-CoA; Acetate; Oxaloacetate; Succinate; Formate; Thiamin diphosphate; Phosphoenolpyruvate; Malonyl-CoA; Acetaldehyde; Fumarate; (S)-Malate; (S)-Lactate; Acetyl phosphate; (R)-Lactate; Acetoacetyl-CoA; (S)-Lactaldehyde; Ethanol; Methylglyoxal; (R)-Lactaldehyde; (R)-2-Hydroxybutane-1,2,4-tricarboxylate; (R)-2-Ethylmalate; alpha-Isopropylmalate; Acetylenedicarboxylate; (R)-S-Lactoylglutathione; 2-Hydroxyethylenedicarboxylate; 2-(alpha-Hydroxyethyl)thiamine diphosphate; Acetyl adenylate; 2-Propylmalate; Enzyme N6-(lipoyl)lysine; Enzyme N6-(dihydrolipoyl)lysine; [Dihydrolipoyllysine-residue acetyltransferase] S-acetyldihydrolipoyllysine

## Modules complete in this genome
Pyruvate oxidation, pyruvate => acetyl-CoA (M00307)
CAM (Crassulacean acid metabolism), light (M00169)

## Related pathways
Glycolysis / Gluconeogenesis; Citrate cycle (TCA cycle); Fatty acid biosynthesis; Alanine, aspartate and glutamate metabolism; Glycine, serine and threonine metabolism; Valine, leucine and isoleucine biosynthesis; Lysine biosynthesis; Glyoxylate and dicarboxylate metabolism; Propanoate metabolism; Butanoate metabolism; Nicotinate and nicotinamide metabolism
